Pathway: Anthocyanin biosynthesis - Rhodamnia argentea (silver malletwood)
KEGG pathway rarg00942
Organism: Rhodamnia argentea (silver malletwood) (Eukaryotes > Plants > Eudicots > Myrtle family)
The steps and any description are KEGG's general ones. This genome's genes are matched to them by orthology.
Class: Metabolism > Biosynthesis of other secondary metabolites

Reactions
* Pelargonidin => Pelargonidin 3-O-glucoside. Pelargonidin + UDP-glucose <=> Pelargonidin 3-O-glucoside + UDP (R06534, EC 2.4.1.115). Catalysed by anthocyanidin 3-O-glucosyltransferase: 115742745.
* Cyanidin => Cyanidin 3-O-glucoside. Cyanidin + UDP-glucose <=> Cyanidin 3-O-glucoside + UDP (R06535, EC 2.4.1.115). Catalysed by anthocyanidin 3-O-glucosyltransferase: 115742745.
* Delphinidin => Delphinidin 3-O-glucoside. Delphinidin + UDP-glucose <=> Delphinidin 3-O-glucoside + UDP (R06536, EC 2.4.1.115). Catalysed by anthocyanidin 3-O-glucosyltransferase: 115742745.
